# Cytoskeleton in muscle cells - Brachyistius frenatus (kelp perch)
KEGG pathway bfre04820
Organism: Brachyistius frenatus (kelp perch) (Eukaryotes > Animals > Fishes > other Teleostei)
Derived from the reference map by orthology, which does not show that the pathway is active here.
Class: Cellular Processes > Cell motility

## Genes
* ampd2b (138615376): AMP deaminase [K01490; EC 3.5.4.6]
* ampd3a (138618014): AMP deaminase [K01490; EC 3.5.4.6]
* ampd1 (138618311): AMP deaminase [K01490; EC 3.5.4.6]
* ampd3b (138619172): AMP deaminase [K01490; EC 3.5.4.6]
* 138636170: AMP deaminase [K01490; EC 3.5.4.6]
* atp1a2a (138626890): sodium/potassium-transporting ATPase subunit alpha-2 isoform X1 [K01539; EC 7.2.2.13]
* 138614975: sodium/potassium-transporting ATPase subunit beta [K01540]
* atp1b4 (138618509): sodium/potassium-transporting ATPase subunit beta [K01540]
* atp1b1a (138624141): sodium/potassium-transporting ATPase subunit beta [K01540]
* 138627899: sodium/potassium-transporting ATPase subunit beta [K01540]
* atp1b3a (138629062): sodium/potassium-transporting ATPase subunit beta [K01540]
* atp1b2b (138631479): sodium/potassium-transporting ATPase subunit beta [K01540]
* atp1b1b (138631961): sodium/potassium-transporting ATPase subunit beta [K01540]
* fmn2a (138617691): formin 2 [K02184]
* fmn2b (138626860): formin 2 [K02184]
* 138619829: dishevelled associated activator of morphogenesis [K04512]
* daam2 (138635011): dishevelled associated activator of morphogenesis [K04512]
* thbs2a (138616137): (RefSeq) thrombospondin-2 isoform X1 [K04659]
* comp (138623056): (RefSeq) cartilage oligomeric matrix protein [K04659]
* thbs4a (138627311): (RefSeq) thrombospondin-4a [K04659]
* 138629386: thrombospondin-2-like [K04659]
* thbs4b (138630986): (RefSeq) thrombospondin-4-B [K04659]
* thbs3a (138637172): (RefSeq) thrombospondin-3a isoform X1 [K04659]
* dcn (138631054): decorin [K04660]
* lama2 (138626685): laminin, alpha 1/2 [K05637]
* lama1 (138633756): laminin, alpha 1/2 [K05637]
* actb1 (138615823): actin beta/gamma 1 [K05692]
* actb2 (138622516): actin beta/gamma 1 [K05692]
* 138617090: vinculin [K05700]
* fn1b (138620547): (RefSeq) fibronectin 1b isoform X1 [K05717]
* 138621117: LOW QUALITY PROTEIN: fibronectin-like [K05717]
* 138617890: integrin beta-1-like [K05719]
* itgb1a (138620642): (RefSeq) integrin beta-1a isoform X1 [K05719]
* 138625692: integrin beta-1-like isoform X1 [K05719]
* myl1 (138620903): myosin light chain 1 [K05738]
* diaph1 (138633524): diaphanous 1 [K05740]
* diaph2 (138618491): diaphanous 2 [K05741]
* 138620524: diaphanous 3 [K05745]
* tnnc1a (138635748): troponin C, slow skeletal and cardiac muscles [K05865]
* 138637136: troponin C, slow skeletal and cardiac muscles [K05865]
* sptan1 (138632047): spectrin alpha, non-erythrocytic (fodrin) [K06114]
* 138627169: spectrin beta chain, non-erythrocytic 1-like isoform X1 [K06115]
* sptbn5 (138632274): spectrin beta chain, non-erythrocytic 5 [K06115]
* 138632603: spectrin beta chain, non-erythrocytic 4 isoform X1 [K06115]
* col1a2 (138618627): collagen type I alpha [K06236]
* col1a1a (138627671): collagen type I alpha [K06236]
* col1a1b (138633602): collagen type I alpha [K06236]
* col4a2 (138629770): collagen type IV alpha [K06237]
* col4a1 (138629772): collagen type IV alpha [K06237]
* col4a6 (138630460): collagen type IV alpha [K06237]
* col4a5 (138630461): collagen type IV alpha [K06237]
* 138632614: collagen type IV alpha [K06237]
* 138632638: collagen type IV alpha [K06237]
* col4a3 (138635253): collagen type IV alpha [K06237]
* col4a4 (138635268): collagen type IV alpha [K06237]
* 138620937: collagen type VI alpha [K06238]
* col6a3 (138621025): collagen type VI alpha [K06238]
* col6a1 (138628344): collagen type VI alpha [K06238]
* col6a2 (138628354): collagen type VI alpha [K06238]
* 138632648: collagen type VI alpha [K06238]
* 138632649: collagen type VI alpha [K06238]
* agrn (138618318): agrin [K06254]
* hspg2 (138628070): basement membrane-specific heparan sulfate proteoglycan core protein [K06255]
* dag1 (138630022): dystroglycan 1 [K06265]
* 138636501: dystroglycan 1 [K06265]
* tln2a (138616320): talin [K06271]
* tln2b (138626760): talin [K06271]
* tln1 (138637122): talin [K06271]
* zyx (138619333): zyxin [K06273]
* itga1 (138635491): integrin alpha 1 [K06480]
* itga2.2 (138626305): integrin alpha 2 [K06481]
* itga3b (138616848): integrin alpha 3 [K06482]
* 138631366: integrin alpha 3 [K06482]
* itga4 (138625777): integrin alpha 4 [K06483]
* itga5 (138624208): integrin alpha 5 [K06484]
* 138630566: integrin alpha 5 [K06484]
* itga6a (138623198): integrin alpha 6 [K06485]
* itga6b (138625270): integrin alpha 6 [K06485]
* itgav (138628838): (RefSeq) integrin alpha-V [K06487]
* 138617092: integrin beta-3-like [K06493]
* itgb3a (138627053): (RefSeq) integrin beta-3a [K06493]
* itgb4 (138626052): integrin beta 4 [K06525]
* itga7 (138616535): integrin alpha 7 [K06583]
* itga8 (138619536): integrin alpha 8 [K06584]
* itga9 (138616121): integrin alpha 9 [K06585]
* itga10 (138619426): integrin alpha 10 [K06586]
* itga11a (138625000): integrin alpha 11 [K06587]
* itga11b (138630291): integrin alpha 11 [K06587]
* itgb5 (138634245): (RefSeq) integrin beta-5 [K06588]
* itgb6 (138620536): integrin beta 6 [K06589]
* itgb8 (138618789): integrin beta 8 [K06591]
* fbn1 (138625039): fibrillin 1 [K06825]
* 138614214: nidogen (entactin) [K06826]
* nid1a (138616061): nidogen (entactin) [K06826]
* nid2a (138629211): nidogen (entactin) [K06826]
* 138617241: desmoglein 2 [K07597]
* dsc2l (138617245): desmocollin 2 [K07601]
* 138616346: vimentin-like [K07606]
* 138620914: desmin [K07610]
* ngs (138630206): desmin [K07610]
* desmb (138633868): desmin [K07610]
* lmnb1 (138625468): lamin B [K07611]
* lmnl3 (138628425): lamin B [K07611]
* lmnb2 (138633476): lamin B [K07611]
* bgnb (138637227): biglycan [K08118]
* col9a1a (138615693): collagen type IX alpha [K08131]
* col9a2 (138621431): collagen type IX alpha [K08131]
* col9a1c (138623699): collagen type IX alpha [K08131]
* col9a1b (138629949): collagen type IX alpha [K08131]
* col9a3 (138635574): collagen type IX alpha [K08131]
* capn3a (138628515): calpain-3 [K08573; EC 3.4.22.54]
* capn3b (138631959): calpain-3 [K08573; EC 3.4.22.54]
* 138620312: ankyrin-2 [K09255]
* ank3a (138617684): ankyrin-3 [K09259]
* 138624424: ankyrin-3 [K09259]
* 138630651: tropomyosin alpha-3 chain-like [K09290]
* csrp1a (138614680): cysteine and glycine-rich protein [K09377]
* csrp1b (138616660): cysteine and glycine-rich protein [K09377]
* csrp3 (138624898): cysteine and glycine-rich protein [K09377]
* csrp2 (138629463): cysteine and glycine-rich protein [K09377]
* jupa (138624650): junction plakoglobin [K10056]
* 138627514: junction plakoglobin [K10056]
* myl2b (138622651): myosin regulatory light chain 2 [K10351]
* myl2a (138628573): myosin regulatory light chain 2 [K10351]
* myh10 (138620199): myosin-10 isoform X1 [K10352]
* 138622402: myosin-9-like isoform X1 [K10352]
* 138622445: myosin-10-like isoform X1 [K10352]
* 138614682: F-actin-capping protein subunit alpha-2-like [K10364]
* capza1a (138616638): (RefSeq) F-actin-capping protein subunit alpha-1a [K10364]
* capza1b (138636984): (RefSeq) F-actin-capping protein subunit alpha-1b [K10364]
* capzb (138614622): (RefSeq) F-actin-capping protein subunit beta isoform X1 [K10365]
* dmd (138629252): dystrophin [K10366]
* tmod2 (138625055): tropomodulin [K10370]
* tmod4 (138628750): tropomodulin [K10370]
* tmod1 (138629988): tropomodulin [K10370]
* 138616959: troponin T, slow skeletal muscle [K10372]
* tnnt1 (138627681): troponin T, slow skeletal muscle [K10372]
* 138616319: tropomyosin 1 [K10373]
* tpm1 (138626766): tropomyosin 1 [K10373]
* tpm2 (138637125): tropomyosin 2 [K10374]
* 138617430: tropomyosin 4 [K10375]
* tpm4a (138621188): tropomyosin 4 [K10375]
* dspa (138617248): desmoplakin [K10381]
* 138617776: plectin [K10388]
* pleca (138631626): plectin [K10388]
* trim54 (138636681): (RefSeq) tripartite motif-containing protein 54 [K10653]
* trim55b (138623868): (RefSeq) tripartite motif-containing protein 55b [K10654]
* trim101 (138632109): (RefSeq) tripartite motif containing 101 [K10654]
* 138633199: E3 ubiquitin-protein ligase TRIM63-like [K10654]
* trim63b (138621015): (RefSeq) E3 ubiquitin-protein ligase TRIM63 [K10655; EC 2.3.2.27]
* tnnc2.1 (138626602): troponin C, skeletal muscle [K12042]
* tnnc2.2 (138626604): troponin C, skeletal muscle [K12042]
* 138630286: troponin I, fast skeletal muscle-like [K12043]
* 138630287: troponin I, fast skeletal muscle-like [K12043]
* 138630292: troponin I, fast skeletal muscle-like [K12043]
* tnnt2a (138614698): troponin T, cardiac muscle [K12045]
* 138616657: troponin T, cardiac muscle [K12045]
* tnnt2d (138619041): troponin T, cardiac muscle [K12045]
* tnnt2c (138621872): troponin T, cardiac muscle [K12045]
* tnnt3a (138630284): troponin T, fast skeletal muscle [K12046]
* 138637139: troponin T, fast skeletal muscle [K12046]
* acta1a (138635963): actin alpha 1, skeletal muscle a [K12314]
* mybpc1 (138631081): myosin-binding protein C, slow-type [K12557]
* mybpc2b (138616944): myosin-binding protein C, fast-type [K12558]
* mybpc2a (138626966): myosin-binding protein C, fast-type [K12558]
* sgcd (138631769): delta-sarcoglycan [K12563]
* sgcg (138627402): gamma-sarcoglycan [K12564]
* sgca (138633605): alpha-sarcoglycan [K12565]
* sgcb (138621311): beta-sarcoglycan [K12566]
* ttn.2 (138620869): (RefSeq) titin isoform X1 [K12567; EC 2.7.11.1]
* ttn.1 (138636854): (RefSeq) LOW QUALITY PROTEIN: titin [K12567; EC 2.7.11.1]
* mybpc3 (138620457): myosin-binding protein C, cardiac-type [K12568]
* 138615383: emerin [K12569]
* emd (138626654): emerin [K12569]
* pkp2 (138621695): plakophilin 2 [K12642]
* myl13 (138617316): myosin light chain 3 [K12749]
* 138630726: myosin light chain 4 [K12750]
* 138622193: myosin regulatory light chain 5 [K12753]
* myl7 (138626222): myosin regulatory light chain 7 [K12754]
* myl9b (138628278): myosin regulatory light chain 9 [K12755]
* 138616987: fast skeletal myosin light chain 2 [K12758]
* mylpfa (138632170): fast skeletal myosin light chain 2 [K12758]
* elna (138616496): elastin [K14211]
* fhl1a (138618537): four and a half LIM domains protein 1 [K14365]
* 138632731: four and a half LIM domains protein 1 [K14365]
* fhl2a (138626128): four and a half LIM domains protein 2 [K14380]
* sdc3 (138619276): syndecan 3 [K16337]
* sdc4 (138630036): syndecan 4 [K16338]
* 138631925: syndecan 4 [K16338]
* thbs1b (138626668): (RefSeq) thrombospondin-1 [K16857]
* 138632852: thrombospondin-1-like isoform X1 [K16857]
* fbln1 (138619088): fibulin 1/2 [K17307]
* 138621895: fibulin 1/2 [K17307]
* fbln2 (138623584): fibulin 1/2 [K17307]
* 138635898: fibulin 1/2 [K17307]
* obscnb (138617299): (RefSeq) obscurin isoform X1 [K17531; EC 2.7.11.1]
* obscna (138621235): (RefSeq) obscurin [K17531; EC 2.7.11.1]
* 138614556: myosin heavy chain 6/7 [K17751]
* neb (138635280): nebulin [K18267]
* syne1b (138628519): nesprin-1 [K19326]
* syne1a (138634624): nesprin-1 [K19326]
* 138614351: SUN domain-containing protein 1/2 [K19347]
* sun2 (138615748): SUN domain-containing protein 1/2 [K19347]
* sun1b (138623330): SUN domain-containing protein 1/2 [K19347]
* lbr (138626712): Delta14-sterol reductase (lamin-B receptor) [K19532; EC 1.3.1.70]
* pdlim5a (138621402): PDZ and LIM domain protein 5/6/7 [K19867]
* ldb3b (138629395): PDZ and LIM domain protein 5/6/7 [K19867]
* pdlim5b (138629841): PDZ and LIM domain protein 5/6/7 [K19867]
* 138637018: PDZ and LIM domain protein 5/6/7 [K19867]
* myot (138628881): (RefSeq) palladin isoform X1 [K19875]
* 138617807: telethonin [K19879]
* tcap (138627033): (RefSeq) telethonin [K19879]
* actn2b (138617693): (RefSeq) alpha-actinin-2b [K21073]
* actn3b (138634968): (RefSeq) alpha-actinin-3b [K21073]
* 138614164: LOW QUALITY PROTEIN: ankyrin repeat domain-containing protein 1-like [K21433]
* ankrd1a (138627179): (RefSeq) uncharacterized protein ankrd1a isoform X1 [K21433]
* ankrd2 (138617527): (RefSeq) ankyrin repeat domain-containing protein 2 [K21434]
* syne3 (138634122): nesprin-3 [K21761]
* mypn (138616021): myopalladin [K22028]
* lmod1b (138616576): leiomodin [K22030]
* lmod2b (138621717): leiomodin [K22030]
* lmod3 (138624314): leiomodin [K22030]
* sspn (138622849): sarcospan [K22194]
* fbn3 (138621226): fibrillin 2/3 [K23342]
* 138615881: PDZ and LIM domain protein 1/2/3/4 [K23353]
* pdlim1 (138616009): PDZ and LIM domain protein 1/2/3/4 [K23353]
* pdlim2 (138621604): PDZ and LIM domain protein 1/2/3/4 [K23353]
* pdlim4 (138632144): PDZ and LIM domain protein 1/2/3/4 [K23353]
* sptbn2 (138631481): spectrin beta, non-erythrocytic 2 [K23932]
* fmnl3 (138614471): formic-like protein [K23957]
* 138620958: formic-like protein [K23957]
* fmnl1b (138624348): formic-like protein [K23957]
* fmnl1a (138630413): formic-like protein [K23957]
* fmnl2b (138634327): formic-like protein [K23957]
* 138636815: inverted formin-2 [K23958]
* snta1 (138616595): alpha-syntrophin [K24063]
* sntb1 (138617875): beta-syntrophin [K24064]
* sntb2 (138630123): beta-syntrophin [K24064]
* 138624709: synaptopodin-2 [K24066]
* fhl3b (138617111): four and a half LIM domains protein 3 [K24414]
* fhl3a (138623982): four and a half LIM domains protein 3 [K24414]
* nrap (138617057): nebulin-related-anchoring protein [K24421]
* mybpha (138614167): myosin-binding protein H [K24494]
* mybphb (138616664): myosin-binding protein H [K24494]
* myom2a (138615698): myomesin [K24495]
* myom1a (138617364): myomesin [K24495]
* myom2b (138618132): myomesin [K24495]
* myom1b (138619679): myomesin [K24495]
* myom3 (138623973): myomesin [K24495]
* 138625744: nebulette [K25865]
* dtna (138617279): dystrobrevin alpha [K26998]
* sgce (138620630): epsilon-sarcoglycan [K27061]
* 138629999: zeta-sarcoglycan-like [K27062]
* xirp2b (138623167): xin actin-binding repeat-containing protein [K27381]
* xirp1 (138628346): xin actin-binding repeat-containing protein [K27381]
* xirp2a (138634273): xin actin-binding repeat-containing protein [K27381]
* ckmb (138632609): creatine kinase M-type [K27382; EC 2.7.3.2]
* ckma (138633381): creatine kinase M-type [K27382; EC 2.7.3.2]
* 138634617: creatine kinase M-type [K27382; EC 2.7.3.2]
* 138623640: transmembrane protein 43 [K27488]
